Regulon: glysoja_024107 targets
Species: Glycine soja
Database: PlantRegMap
Method: promoter scan with the factor's binding motif, no further support

Genes with the motif in their promoter (380):
glysoja_026458, glysoja_028690, glysoja_041906, glysoja_002928, glysoja_049505, glysoja_026420, glysoja_038260, glysoja_046348, glysoja_006759, glysoja_045735, glysoja_043761, glysoja_039326, glysoja_037263, glysoja_046464, glysoja_030647, glysoja_039422, glysoja_035775, glysoja_038122, glysoja_003786, glysoja_040051, glysoja_002445, glysoja_004816, glysoja_050161, glysoja_007438, glysoja_046217,
glysoja_017918, glysoja_025940, glysoja_046818, glysoja_041863, glysoja_050008, glysoja_005912, glysoja_019281, glysoja_011469, glysoja_021676, glysoja_012325, glysoja_015913, glysoja_010106, glysoja_012340, glysoja_036004, glysoja_046363, glysoja_000365, glysoja_022645, glysoja_049483, glysoja_019796, glysoja_022003, glysoja_038649, glysoja_014282, glysoja_042335, glysoja_023668, glysoja_030655,
glysoja_048700, glysoja_049853, glysoja_000469, glysoja_031290, glysoja_009872, glysoja_007051, glysoja_016428, glysoja_034589, glysoja_015399, glysoja_006911, glysoja_014341, glysoja_003401, glysoja_001374, glysoja_000751, glysoja_024242, glysoja_006692, glysoja_048046, glysoja_008001, glysoja_009617, glysoja_005211, glysoja_012166, glysoja_033070, glysoja_027112, glysoja_015740, glysoja_022651,
glysoja_008893, glysoja_039855, glysoja_000573, glysoja_036522, glysoja_019621, glysoja_008911, glysoja_032322, glysoja_006450, glysoja_008968, glysoja_007523, glysoja_027084, glysoja_013427, glysoja_019765, glysoja_040426, glysoja_026208, glysoja_015330, glysoja_022660, glysoja_019852, glysoja_008848, glysoja_019251, glysoja_020099, glysoja_039426, glysoja_027118, glysoja_023171, glysoja_023082,
glysoja_035886, glysoja_048442, glysoja_037590, glysoja_029965, glysoja_019830, glysoja_042234, glysoja_041365, glysoja_021431, glysoja_013883, glysoja_030620, glysoja_041860, glysoja_033836, glysoja_001628, glysoja_025159, glysoja_029414, glysoja_039182, glysoja_024285, glysoja_028534, glysoja_034882, glysoja_026151, glysoja_035030, glysoja_007547, glysoja_030372, glysoja_040973, glysoja_042685,
glysoja_003649, glysoja_025546, glysoja_032166, glysoja_001844, glysoja_023899, glysoja_018245, glysoja_024990, glysoja_020924, glysoja_007035, glysoja_013999, glysoja_013643, glysoja_036842, glysoja_016078, glysoja_041768, glysoja_031596, glysoja_008013, glysoja_034547, glysoja_026158, glysoja_048976, glysoja_020435, glysoja_007628, glysoja_029885, glysoja_026755, glysoja_046644, glysoja_015324,
glysoja_041987, glysoja_032958, glysoja_037499, glysoja_002506, glysoja_036300, glysoja_028104, glysoja_026987, glysoja_009066, glysoja_004461, glysoja_035428, glysoja_028952, glysoja_029271, glysoja_028514, glysoja_021570, glysoja_043727, glysoja_032452, glysoja_045151, glysoja_041763, glysoja_009274, glysoja_021275, glysoja_044939, glysoja_018623, glysoja_005054, glysoja_004996, glysoja_020746,
glysoja_005429, glysoja_041865, glysoja_026789, glysoja_041037, glysoja_009974, glysoja_007262, glysoja_011562, glysoja_029729, glysoja_026379, glysoja_049417, glysoja_001120, glysoja_039576, glysoja_040035, glysoja_043291, glysoja_046019, glysoja_038799, glysoja_026299, glysoja_008726, glysoja_010655, glysoja_003945, glysoja_030412, glysoja_035705, glysoja_035126, glysoja_022842, glysoja_022859,
glysoja_033610, glysoja_031776, glysoja_039062, glysoja_037437, glysoja_003060, glysoja_002994, glysoja_010878, glysoja_039425, glysoja_046937, glysoja_031604, glysoja_029789, glysoja_046546, glysoja_038292, glysoja_033477, glysoja_024257, glysoja_010809, glysoja_006956, glysoja_035423, glysoja_044595, glysoja_025459, glysoja_041239, glysoja_042367, glysoja_002647, glysoja_002074, glysoja_042707,
glysoja_025217, glysoja_050310, glysoja_042186, glysoja_050006, glysoja_037849, glysoja_031766, glysoja_021050, glysoja_018597, glysoja_033755, glysoja_004538, glysoja_037797, glysoja_010464, glysoja_037006, glysoja_032769, glysoja_018030, glysoja_011719, glysoja_019958, glysoja_004401, glysoja_018336, glysoja_017100, glysoja_005573, glysoja_037900, glysoja_010196, glysoja_005572, glysoja_029069,
glysoja_035217, glysoja_006144, glysoja_018407, glysoja_041086, glysoja_028935, glysoja_020818, glysoja_031635, glysoja_015159, glysoja_018142, glysoja_016104, glysoja_038286, glysoja_003550, glysoja_028535, glysoja_018151, glysoja_026732, glysoja_013910, glysoja_042291, glysoja_006775, glysoja_002617, glysoja_023245, glysoja_020064, glysoja_013769, glysoja_024109, glysoja_004307, glysoja_046935,
glysoja_033095, glysoja_015301, glysoja_039959, glysoja_039260, glysoja_017373, glysoja_028640, glysoja_024554, glysoja_015369, glysoja_037747, glysoja_035576, glysoja_038388, glysoja_019282, glysoja_047975, glysoja_038933, glysoja_018195, glysoja_001682, glysoja_044902, glysoja_044704, glysoja_020953, glysoja_043994, glysoja_024773, glysoja_035142, glysoja_036121, glysoja_022915, glysoja_025158,
glysoja_038833, glysoja_014914, glysoja_031617, glysoja_008582, glysoja_039701, glysoja_002499, glysoja_025689, glysoja_003386, glysoja_016212, glysoja_004841, glysoja_039529, glysoja_048688, glysoja_024817, glysoja_029909, glysoja_015589, glysoja_031472, glysoja_006000, glysoja_049659, glysoja_045032, glysoja_005420, glysoja_044274, glysoja_049751, glysoja_027784, glysoja_035684, glysoja_046031,
glysoja_046980, glysoja_036324, glysoja_020939, glysoja_030321, glysoja_045124, glysoja_016533, glysoja_034236, glysoja_046849, glysoja_033337, glysoja_024053, glysoja_050372, glysoja_022305, glysoja_037756, glysoja_031161, glysoja_044627, glysoja_011732, glysoja_026706, glysoja_008173, glysoja_048805, glysoja_002094, glysoja_045825, glysoja_040753, glysoja_040039, glysoja_033322, glysoja_023083,
glysoja_038331, glysoja_034395, glysoja_039296, glysoja_040314, glysoja_016129, glysoja_015847, glysoja_003325, glysoja_033510, glysoja_001927, glysoja_030631, glysoja_020261, glysoja_020827, glysoja_025968, glysoja_019353, glysoja_035603, glysoja_009388, glysoja_021811, glysoja_046525, glysoja_033593, glysoja_007973, glysoja_008749, glysoja_023005, glysoja_014443, glysoja_022002, glysoja_037360,
glysoja_025935, glysoja_007319, glysoja_034034, glysoja_028003, glysoja_025967
